AMP biosynthesis via salvage pathway in Sedimentisphaera cyanobacteriorum

Class: Purine metabolism. Proteins placed by automatic annotation (unreviewed entries).

Sub-pathway: AMP from ADP
Step 1 of 1: adenylate kinase (EC 2.7.4.3). Genes: adk (L21SP3_01216, A0A1Q2HQ07)
  AMP + ATP = 2 ADP [RHEA:12973]
